Lysine biosynthesis in Aspergillus oryzae
Subsystem of panAsp_v2_187_50_1385 (panAsp-GEM), a genome-scale metabolic model of Aspergillus oryzae. It holds 4 reactions and 3 genes.

- 2-oxoglutarate + L-2-Aminoadipate ⇌ 2-oxoadipate + L-glutamate in the cytoplasm. L-2-aminoadipate:2-oxoglutarate aminotransferase (EC 2.6.1.39), encoded by cluster_9521. Added from OtherAsp via addRxnsAndMets()
- ATP + L-2-Aminoadipate ⇌ diphosphate + L-2-Aminoadipate adenylate in the cytoplasm. L-2-aminoadipate-6-semialdehyde:NADP+ 6-oxidoreductase; (EC 1.2.1.95), encoded by cluster_1 or cluster_612. Added from OtherAsp via addRxnsAndMets()
- L-2-Aminoadipate adenylate + Holo-Lys2 ⇌ AMP + alpha-Aminoadipoyl-S-acyl enzyme in the cytoplasm. L-2-aminoadipate-6-semialdehyde:NADP+ 6-oxidoreductase (EC 1.2.1.95), encoded by cluster_1 or cluster_612. Added from OtherAsp via addRxnsAndMets()
- hydrogen + NADPH + alpha-Aminoadipoyl-S-acyl enzyme ⇌ L-2-aminoadipate 6-semialdehyde + NADP(+) + Holo-Lys2 in the cytoplasm. L-2-aminoadipate-6-semialdehyde:NADP+ 6-oxidoreductase (EC 1.2.1.95), encoded by cluster_1 or cluster_612. Added from OtherAsp via addRxnsAndMets()

Genes: cluster_9521, cluster_1, cluster_612